MapMan bin: Coenzyme metabolism > tetrahydrofolate metabolism > bifunctional dihydropterin diphosphokinase and dihydropteroate synthase
Species: Acer truncatum
Database: MapMan bin assignment (PLAZA 5.0)
Identifier: 7.5.3
Parent bin: Coenzyme metabolism > tetrahydrofolate metabolism

Genes assigned to this bin (1):
- Atru.chr11.1603
